Pyridoxal 5'-phosphate salvage in Mycolicibacterium fallax

Class: Cofactor metabolism. Proteins placed by automatic annotation (unreviewed entries).

Sub-pathway: pyridoxal 5'-phosphate from pyridoxine 5'-phosphate
Step 1 of 1: pyridoxal 5'-phosphate synthase (EC 1.4.3.5). Genes: pdxH (AWC04_16250, A0A1X1R5C2)
  pyridoxine 5'-phosphate + O2 = pyridoxal 5'-phosphate + H2O2 [RHEA:15149]
  pyridoxamine 5'-phosphate + O2 + H2O = pyridoxal 5'-phosphate + H2O2 + NH4(+) [RHEA:15817]
